Pyruvate fermentation to lactate in Alteribacter lacisalsi

Class: Fermentation. Proteins placed by automatic annotation (unreviewed entries).

Sub-pathway: (S)-lactate from pyruvate
Step 1 of 1: L-lactate dehydrogenase (EC 1.1.1.27). Genes: ldh (CR205_08620, A0A2W0HXW6)
  (S)-lactate + NAD(+) = pyruvate + NADH + H(+) [RHEA:23444]
